Organism: Achromobacter pestifer. Proteins placed by automatic annotation (unreviewed entries).

Sub-pathway: (S)-dihydroorotate from bicarbonate
Step 1 of 3: carbamoyl-phosphate synthase (glutamine-hydrolyzing) (EC 6.3.5.5); glutaminase (EC 3.5.1.2). Genes: carA (LMG3431_05834, A0A6S7BCP0), carA (FOC84_20990, A0A7D4I252)
  hydrogencarbonate + L-glutamine + 2 ATP + H2O = carbamoyl phosphate + L-glutamate + 2 ADP + phosphate + 2 H(+) [RHEA:18633]
  L-glutamine + H2O = L-glutamate + NH4(+) [RHEA:15889]
Step 1 of 3: carbamoyl-phosphate synthase (glutamine-hydrolyzing) (EC 6.3.5.5); carbamoyl-phosphate synthase (ammonia) (EC 6.3.4.16). Genes: carB_3 (LMG3431_05833, A0A6S7A5U5), carB (FOC84_20995, A0A7D4HSP4)
  hydrogencarbonate + L-glutamine + 2 ATP + H2O = carbamoyl phosphate + L-glutamate + 2 ADP + phosphate + 2 H(+) [RHEA:18633]
  hydrogencarbonate + NH4(+) + 2 ATP = carbamoyl phosphate + 2 ADP + phosphate + 2 H(+) [RHEA:18029]
Step 2 of 3: aspartate carbamoyltransferase (EC 2.1.3.2). Genes: pyrB_1 (LMG3431_05513, A0A6S7A455), FOC84_03255 (A0A7D4DV40)
  carbamoyl phosphate + L-aspartate = N-carbamoyl-L-aspartate + phosphate + H(+) [RHEA:20013]
Step 3 of 3: dihydroorotase (EC 3.5.2.3). Genes: pyrC (LMG3431_05270, A0A6S6ZWN5), pyrC (FOC84_08475, A0A7D4IFJ1)
  (S)-dihydroorotate + H2O = N-carbamoyl-L-aspartate + H(+) [RHEA:24296]

Sub-pathway: orotate from (S)-dihydroorotate (quinone route)
Step 1 of 1: dihydroorotate dehydrogenase (quinone) (EC 1.3.5.2). Genes: pyrD (LMG3431_05691, A0A6S7A0A2), pyrD (FOC84_07290, A0A7D4HW44)
  (S)-dihydroorotate + a quinone = orotate + a quinol [RHEA:30187]

Sub-pathway: UMP from orotate
Step 1 of 2: orotate phosphoribosyltransferase (EC 2.4.2.10). Genes: pyrE_2 (LMG3431_04809, A0A6S6ZPD9), pyrE (FOC84_14350, A0A7D4IHQ7)
  orotidine 5'-phosphate + diphosphate = orotate + 5-phospho-alpha-D-ribose 1-diphosphate [RHEA:10380]
Step 2 of 2: orotidine-5'-phosphate decarboxylase (EC 4.1.1.23). Genes: pyrF (LMG3431_02908, A0A6S6ZKD2), pyrF (FOC84_18115, A0A7D4DY14)
  orotidine 5'-phosphate + H(+) = UMP + CO2 [RHEA:11596]

Pathway: UMP biosynthesis via de novo pathway (pyrimidine metabolism) in Achromobacter pestifer.
